Reactions with no subsystem in Geobacillus stearothermophilus ATCC 7953
Subsystem of AGORA2 Geobacillus stearothermophilus ATCC 7953, a genome-scale metabolic model of Geobacillus stearothermophilus ATCC 7953, version 2.01. It holds 1 reaction.

- 0.0079397 10-Formyltetrahydrofolate + 0.0079397 2-Demethylmenaquinone 8 + 0.0079397 5-Methyltetrahydrofolate + 0.0079397 acyl carrier protein + 0.0018061 Peptidoglycan polymer (n subunits) + 0.0079397 Adenosylcobalamin + 0.0018061 Anteisoheptadecanoyllipoteichoic acid (n=24), linked, unsubstituted + 0.0018061 Anteisoheptadecanoyllipoteichoic acid (n=24), linked, N-acetyl-D-glucosamine + 0.0018061 Anteisoheptadecanoyllipoteichoic acid (n=24), linked, D-alanine substituted + 0.0018061 Anteisoheptadecanoyllipoteichoic acid (n=24), linked, glucose substituted + 0.26756 L-alanine + 0.0079397 S-Adenosyl-L-methionine + 0.1934 L-arginine + 0.14833 L-asparagine + 0.14833 L-aspartate + 41.2914 ATP + 0.0079397 calcium(2+) + 0.0079397 Chloride + 0.0085871 cardiolipin (tetraoctadecanoyl, n-C18:0) + 0.0085871 cardiolipin (14-methyl-hexadecanoyl, anteiso-C17) + 0.0085871 cardiolipin (15-methyl-hexadecanoyl, iso-C17) + 0.0079397 Coenzyme A + 0.0079397 Co2+ + 0.026124 CTP + 0.0079397 Cu2+ + 0.056954 L-cysteine + 0.012795 dATP + 0.014078 dCTP + 0.014078 dGTP + DNA replication + 0.012795 dTTP + 0.0079397 Flavin adenine dinucleotide oxidized + 0.0079397 Fe2+ + 0.0079397 Fe3+ + 0.26101 L-glutamine + 0.26101 L-glutamate + 0.40933 Glycine + 0.0018061 glycerol teichoic acid (n=45), linked, unsubstituted + 0.0018061 glycerol teichoic acid (n=45), linked, D-ala substituted + 0.0018061 glycerol teichoic acid (n=45), linked, glucose substituted + 0.0079397 Reduced glutathione + 0.042403 GTP + 41.257 proton + 0.081948 L-histidine + 0.0018061 Isoheptadecanoyllipoteichoic acid (n=24), linked, unsubstituted + 0.0018061 Isoheptadecanoyllipoteichoic acid (n=24), linked, N-acetyl-D-glucosamine + 0.0018061 Isoheptadecanoyllipoteichoic acid (n=24), linked, D-alanine substituted + 0.0018061 Isoheptadecanoyllipoteichoic acid (n=24), linked, glucose substituted + 0.27043 L-isoleucine + 0.0079397 potassium + 0.34746 L-leucine + 0.3237 L-lysine + 0.1135 L-methionine + 0.0079397 magnesium + 0.0079397 Mn2+ + 0.0079397 Menaquinone 8 + 0.0079397 Nicotinamide adenine dinucleotide + 0.0079397 Nicotinamide adenine dinucleotide phosphate + 0.0085871 phosphatidylethanolamine (dioctadecanoyl, n-C18:0) + 0.0085871 Phosphatidylethanolamine (14-methyl-hexadecanoyl, anteiso-C17) + 0.0085871 Phosphatidylethanolamine (15-methyl-hexadecanoyl, iso-C17) + 0.0085871 Phosphatidylglycerol (dioctadecanoyl, n-C18:0) + 0.0085871 Phosphatidylglycerol (14-methyl-hexadecanoyl, anteiso-C17) + 0.0085871 Phosphatidylglycerol (15-methyl-hexadecanoyl, iso-C17) + 0.17619 L-phenylalanine + 0.0079397 Protoheme + 0.16103 L-proline + Protein biosynthesis + 0.0079397 Putrescine + 0.0079397 Pyridoxal 5-phosphate + 0.0079397 Ubiquinone-8 + 0.0079397 Riboflavin + RNA transcription + 0.21675 L-serine + 0.0079397 Siroheme + 0.0079397 sulfate + 0.0079397 Spermidine + 0.0018061 Stearoyllipoteichoic acid (n=24), linked, unsubstituted + 0.0018061 Stearoyllipoteichoic acid (n=24), linked, N-acetyl-D-glucosamine + 0.0018061 Stearoyllipoteichoic acid (n=24), linked, D-alanine substituted + 0.0018061 Stearoyllipoteichoic acid (n=24), linked, glucose substituted + 0.0018061 minor teichoic acid (acetylgalactosamine glucose phosphate, n=30) + 0.0079397 5,6,7,8-Tetrahydrofolate + 0.0079397 Thiamine diphosphate + 0.18684 L-threonine + 0.054496 L-tryptophan + 0.11104 L-tyrosine + 0.0018061 Undecaprenyl diphosphate + 0.001806 UDP-D-glucuronate + 0.028225 UTP + 0.30772 L-valine + 0.0079397 Zinc -> 0.0072242 Peptidoglycan polymer (n-1 subunits) + 41.257 ADP + 0.0079397 apoprotein + Produced biomass + 0.0079397 Cobinamide + 0.0079397 5,6-Dimethylbenzimidazole + 45.354 Water + 41.2491 hydrogenphosphate + 0.18489 Diphosphate in the cytoplasm. biomass212, no gene assigned.